MapMan bin: Coenzyme metabolism > iron-sulfur cluster assembly machinery > cytosolic CIA system > transfer phase > assembly factor (NAR1)
Species: Phyllostachys edulis
Database: MapMan bin assignment (PLAZA 5.0)
Identifier: 7.11.3.2.4
Parent bin: Coenzyme metabolism > iron-sulfur cluster assembly machinery > cytosolic CIA system > transfer phase

Genes assigned to this bin (2):
- PH02Gene14094
- PH02Gene43398
